Carbohydrate-active enzymes of one genome, by CAZy family (locus or protein name [GenBank protein]).
Glycoside Hydrolases (GH) in 8 proteins; GlycosylTransferases (GT) in 29 proteins; Carbohydrate Esterases (CE) in 2 proteins; Carbohydrate-Binding Modules (CBM) in 2 proteins

GH3
  Acfer_1474 [ADB47833.1]
GH18
  Acfer_0647 [ADB47041.1]
GH23
  Acfer_0446 [ADB46849.1]
GH170
  Acfer_0139 [ADB46547.1]
GHnc
  Acfer_1229 [ADB47590.1]
GT2
  Acfer_0492 [ADB46895.1]
  Acfer_0567 [ADB46966.1]
  Acfer_0771 [ADB47159.1]
  Acfer_0817 [ADB47205.1]
  Acfer_0495 [ADB46898.1]
  Acfer_0573 [ADB46972.1]
  Acfer_0746 [ADB47136.1]
  Acfer_0747 [ADB47137.1]
  Acfer_0748 [ADB47138.1]
  Acfer_1222 [ADB47583.1]
GT4
  Acfer_0570 [ADB46969.1]
GT5
  Acfer_0404 [ADB46807.1]
GT8
  Acfer_0493 [ADB46896.1]
  Acfer_0496 [ADB46899.1]
GT9
  Acfer_1650 [ADB48007.1]
  Acfer_1651 [ADB48008.1]
GT19
  Acfer_1686 [ADB48042.1]
GT26
  Acfer_0768 [ADB47156.1]
GT28
  Acfer_1302 [ADB47663.1]
GT30
  Acfer_1684 [ADB48040.1]
GT35
  Acfer_0402 [ADB46805.1]
GT51
  Acfer_1361 [ADB47721.1]
  Acfer_0594 [ADB46989.1]
GT111
  Acfer_0733 [ADB47124.1]
GT119
  Acfer_0118 [ADB46527.1]
  Acfer_1824 [ADB48178.1]
GT121
  Acfer_0494 [ADB46897.1]
  Acfer_0399 [ADB46802.1]
GT122
  Acfer_0571 [ADB46970.1]
CE9
  Acfer_0136 [ADB46544.1]
CE11
  Acfer_1689 [ADB48045.1]
CBM34+GH13+GH77
  Acfer_0405 [ADB46808.1]
CBM48+GH13
  Acfer_0403 [ADB46806.1]

Together, these records describe Acidaminococcus fermentans DSM 20731.